Organism: Haloterrigena salina JCM 13891. Proteins placed by automatic annotation (unreviewed entries).

Sub-pathway: L-leucine from 3-methyl-2-oxobutanoate
Step 2 of 4: 3-isopropylmalate dehydratase (EC 4.2.1.33). Genes: C477_10133 (M0C6Z7), C477_10138 (M0C929)
  (2R,3S)-3-isopropylmalate = (2S)-2-isopropylmalate [RHEA:32287]
Step 4 of 4: branched-chain-amino-acid transaminase (EC 2.6.1.42). Genes: ilvE (C477_10568, M0C7C3)
  L-leucine + 2-oxoglutarate = 4-methyl-2-oxopentanoate + L-glutamate [RHEA:18321]
  L-valine + 2-oxoglutarate = 3-methyl-2-oxobutanoate + L-glutamate [RHEA:24813]
  L-isoleucine + 2-oxoglutarate = (S)-3-methyl-2-oxopentanoate + L-glutamate [RHEA:24801]

Pathway: L-leucine biosynthesis (amino-acid biosynthesis) in Haloterrigena salina JCM 13891.
